A6IG69
Organism: Rattus norvegicus (translated from human by orthology)
Identifier: A6IG69

Regulation collected from pathway and interaction resources:
- Sox9 (Transcription factor SOX-9) induces transcription of A6IG69 [ExTRI, NTNU.Curated; PMID 10330124]